Coenzyme A biosynthesis in Panicum miliaceum

Class: Cofactor biosynthesis. Proteins placed by automatic annotation (unreviewed entries).

Sub-pathway: CoA from (R)-pantothenate
Step 1 of 5: pantothenate kinase (EC 2.7.1.33). Genes: C2845_PM03G04310 (A0A3L6TAD2)
  (R)-pantothenate + ATP = (R)-4'-phosphopantothenate + ADP + H(+) [RHEA:16373]
  (R)-4'-phosphopantothenate + H2O = (R)-pantothenate + phosphate [RHEA:68332]
  (R)-4'-phosphopantetheine sulfonate + H2O = (R)-pantetheine sulfonate + phosphate [RHEA:68336]
  (R)-4'-phosphopantetheine + H2O = (R)-pantetheine + phosphate [RHEA:68328]
Step 1 of 5: pantothenate kinase (EC 2.7.1.33). Genes: C2845_PM04G21030 (A0A3L6QSI8)
  (R)-pantothenate + ATP = (R)-4'-phosphopantothenate + ADP + H(+) [RHEA:16373]
  (R)-4'-phosphopantetheine sulfonate + H2O = (R)-pantetheine sulfonate + phosphate [RHEA:68336]
  (R)-4'-phosphopantetheine + H2O = (R)-pantetheine + phosphate [RHEA:68328]
  (R)-4'-phosphopantothenate + H2O = (R)-pantothenate + phosphate [RHEA:68332]
